MetaCyc:purine deoxyribonucleosides salvage in Adiantum capillus-veneris
Subsystem of Model Exported from COBRA Toolbox (emilpaulitz/PCM), a genome-scale metabolic model of Adiantum capillus-veneris. It holds 3 reactions and 2 genes.

1. ATP:dAMP phosphotransferase, EC 2.7.4.3
   Adenosine 5-triphosphate + dAMP <=> Adenosine 5-diphosphate + dADP  (chloroplast)
   Genes: AMK2

2. ATP:dADP phosphotransferase, EC 2.7.4.6
   Adenosine 5-triphosphate + dADP => Adenosine 5-diphosphate + dATP  (chloroplast)
   Genes: LOC147449421

3. ATP:dGDP phosphotransferase, EC 2.7.4.6
   Adenosine 5-triphosphate + H+, proton + dGDP => Adenosine 5-diphosphate + dGTP  (chloroplast)
   Genes: LOC147449421